MapMan bin: Protein modification > phosphorylation > atypical protein kinase (RIO)
Species: Triticum dicoccoides
Database: MapMan bin assignment (PLAZA 5.0)
Identifier: 18.4.21
Parent bin: Protein modification > phosphorylation

Genes assigned to this bin (10):
- LOC119267592 (serine/threonine-protein kinase RIO1-like)
- LOC119269918 (serine/threonine-protein kinase rio2-like)
- LOC119275469 (serine/threonine-protein kinase RIO1-like)
- LOC119277929 (serine/threonine-protein kinase rio2-like)
- LOC119330226 (serine/threonine-protein kinase RIO1-like)
- LOC119340418 (serine/threonine-protein kinase RIO1-like)
- TRIDC2AG029940
- TRIDC2BG033690
- TRIDC7BG032770
- TRIDC7BG033530
